4-aminobutanoate degradation in Aaosphaeria arxii CBS 175.79

Class: Amino-acid degradation. Proteins placed by automatic annotation (unreviewed entries).

Member: succinate-semialdehyde dehydrogenase (NAD(+)) (EC 1.2.1.24); succinate-semialdehyde dehydrogenase [NAD(P)(+)] (EC 1.2.1.16); succinate-semialdehyde dehydrogenase (NADP(+)) (EC 1.2.1.79). Genes: BU24DRAFT_419519 (A0A6A5Y390), BU24DRAFT_33617 (A0A6A5Y8S1), BU24DRAFT_447188 (A0A6A5YCU3)
  succinate semialdehyde + NAD(+) + H2O = succinate + NADH + 2 H(+) [RHEA:13217]
  succinate semialdehyde + NADP(+) + H2O = succinate + NADPH + 2 H(+) [RHEA:13213]
